L-methionine biosynthesis via de novo pathway in Rhodococcoides kyotonense

Class: Amino-acid biosynthesis. Proteins placed by automatic annotation (unreviewed entries).

Sub-pathway: L-homocysteine from O-succinyl-L-homoserine
Step 1 of 1. Genes: metZ (A3K89_16525, A0A177YLE8), metZ (SAMN05421642_104214, A0A239GGF7)
  O-succinyl-L-homoserine + hydrogen sulfide = L-homocysteine + succinate [RHEA:27826]

Sub-pathway: L-homoserine from L-aspartate
Step 1 of 3: aspartate kinase (EC 2.7.2.4). Genes: A3K89_21845 (A0A177YEK6), SAMN05421642_103114 (A0A239F508)
  L-aspartate + ATP = 4-phospho-L-aspartate + ADP [RHEA:23776]
Step 2 of 3: aspartate-semialdehyde dehydrogenase (EC 1.2.1.11). Genes: asd (A3K89_21840, A0A177YEG4), asd (SAMN05421642_103113, A0A239F4Q9)
  L-aspartate 4-semialdehyde + phosphate + NADP(+) = 4-phospho-L-aspartate + NADPH + H(+) [RHEA:24284]
Step 3 of 3: homoserine dehydrogenase (EC 1.1.1.3). Genes: A3K89_24855 (A0A177Y9D4), SAMN05421642_10624 (A0A239HT59)
  L-homoserine + NAD(+) = L-aspartate 4-semialdehyde + NADH + H(+) [RHEA:15757]
  L-homoserine + NADP(+) = L-aspartate 4-semialdehyde + NADPH + H(+) [RHEA:15761]

Sub-pathway: L-methionine from L-homocysteine (MetE route)
Step 1 of 1: 5-methyltetrahydropteroyltriglutamate--homocysteine S-methyltransferase (EC 2.1.1.14). Genes: metE (SAMN05421642_102249, A0A239E7M0)
  5-methyltetrahydropteroyltri-L-glutamate + L-homocysteine = tetrahydropteroyltri-L-glutamate + L-methionine [RHEA:21196]

Sub-pathway: L-methionine from L-homocysteine (MetH route)
Step 1 of 1: methionine synthase (EC 2.1.1.13). Genes: A3K89_02010 (A0A177YFI0), SAMN05421642_10164 (A0A239CLH2)
  (6S)-5-methyl-5,6,7,8-tetrahydrofolate + L-homocysteine = (6S)-5,6,7,8-tetrahydrofolate + L-methionine [RHEA:11172]

Sub-pathway: O-acetyl-L-homoserine from L-homoserine
Step 1 of 1: homoserine O-acetyltransferase (EC 2.3.1.31). Genes: metXA (A3K89_07555, A0A177YAU3), metXA (SAMN05421642_1378, A0A239NF85)
  L-homoserine + acetyl-CoA = O-acetyl-L-homoserine + CoA [RHEA:13701]
